A KEGG organism pathway
Organism: Roseomonas fluvialis (Prokaryotes > Bacteria > Alphaproteobacteria > Roseomonas)
Genes are placed on KEGG's reference pathway by orthology. The organism may not use every step.

Reaction sequence 1
1. L-Aspartate => 4-Phospho-L-aspartate. ATP + L-Aspartate <=> ADP + 4-Phospho-L-aspartate (R00480, EC 2.7.2.4). Catalysed by aspartate kinase: Rmf_18400.
2. 4-Phospho-L-aspartate => L-Aspartate 4-semialdehyde. L-Aspartate 4-semialdehyde + Orthophosphate + NADP+ <=> 4-Phospho-L-aspartate + NADPH + H+ (R02291, EC 1.2.1.11). Catalysed by aspartate-semialdehyde dehydrogenase: asd_1 (Rmf_08820), asd_2 (Rmf_36880).
3. L-Aspartate 4-semialdehyde <=> L-Homoserine. L-Homoserine + NAD+ <=> L-Aspartate 4-semialdehyde + NADH + H+ (R01773, EC 1.1.1.3). Catalysed by homoserine dehydrogenase: Rmf_22640. Alternatively: L-Homoserine + NADP+ <=> L-Aspartate 4-semialdehyde + NADPH + H+ (R01775, EC 1.1.1.3). Catalysed by homoserine dehydrogenase: Rmf_22640.
4. L-Homoserine => O-Phospho-L-homoserine. ATP + L-Homoserine <=> ADP + O-Phospho-L-homoserine (R01771, EC 2.7.1.39). Catalysed by homoserine kinase type II: thrB (Rmf_36440).
5. O-Phospho-L-homoserine => L-Threonine. O-Phospho-L-homoserine + H2O <=> L-Threonine + Orthophosphate (R01466, EC 4.2.3.1). Catalysed by threonine synthase: thrC (Rmf_05640), Rmf_06400.

Reaction sequence 2
1. 3-Phospho-D-glycerate <=> 3-Phosphonooxypyruvate. 3-Phospho-D-glycerate + NAD+ <=> 3-Phosphonooxypyruvate + NADH + H+ (R01513, EC 1.1.1.95). Catalysed by D-3-phosphoglycerate dehydrogenase / 2-oxoglutarate reductase: Rmf_05740, Rmf_08170, serA (Rmf_14340), Rmf_14980, Rmf_27780, Rmf_44190, Rmf_48700, Rmf_52110.
2. 3-Phosphonooxypyruvate <=> O-Phospho-L-serine. O-Phospho-L-serine + 2-Oxoglutarate <=> 3-Phosphonooxypyruvate + L-Glutamate (R04173, EC 2.6.1.52). Catalysed by phosphoserine aminotransferase: Rmf_14330.
3. O-Phospho-L-serine => L-Serine. O-Phospho-L-serine + H2O <=> L-Serine + Orthophosphate (R00582, EC 3.1.3.3). Catalysed by phosphoserine phosphatase: Rmf_10880.

Reaction sequence 3
1. Glycine + Lipoylprotein <=> [Protein]-S8-aminomethyldihydrolipoyllysine + CO2 (R03425, EC 1.4.4.2). Catalysed by glycine cleavage system P protein (glycine dehydrogenase): gcvP (Rmf_36390).
2. [Protein]-S8-aminomethyldihydrolipoyllysine + Tetrahydrofolate <=> Dihydrolipoylprotein + 5,10-Methylenetetrahydrofolate + Ammonia (R04125, EC 2.1.2.10). Catalysed by glycine cleavage system T protein (aminomethyltransferase): Rmf_36410.
3. Dihydrolipoylprotein => Lipoylprotein. Dihydrolipoylprotein + NAD+ <=> Lipoylprotein + NADH + H+ (R03815, EC 1.8.1.4). Catalysed by dihydrolipoyl dehydrogenase: Rmf_32170, lpdA (Rmf_44260).
4. From the substrate of step 2: Glycine + Tetrahydrofolate => Ammonia + 5,10-Methylenetetrahydrofolate. Glycine + Tetrahydrofolate + NAD+ <=> 5,10-Methylenetetrahydrofolate + Ammonia + CO2 + NADH + H+ (R01221, EC 1.4.1.27). Catalysed by glycine cleavage system P protein (glycine dehydrogenase): gcvP; dihydrolipoyl dehydrogenase: Rmf_32170, lpdA; glycine cleavage system T protein (aminomethyltransferase): Rmf_36410; glycine cleavage system H protein: gcvH (Rmf_36400).

Further reactions
- Glycine <=> L-Serine. 5,10-Methylenetetrahydrofolate + Glycine + H2O <=> Tetrahydrofolate + L-Serine (R00945, EC 2.1.2.1). Catalysed by glycine hydroxymethyltransferase: glyA (Rmf_19370).
- L-Serine => Pyruvate. L-Serine <=> Pyruvate + Ammonia (R00220, EC 4.3.1.17, 4.3.1.19). Catalysed by L-serine dehydratase: sdaA (Rmf_02850); threonine dehydratase: Rmf_00220, Rmf_00760, Rmf_36940, Rmf_44850.
- L-Threonine <=> Glycine. L-Threonine <=> Glycine + Acetaldehyde (R00751, EC 4.1.2.48). Catalysed by threonine aldolase: Rmf_32110.
- Glycine <=> Glyoxylate. Glycine + 2-Oxoglutarate <=> Glyoxylate + L-Glutamate (R00372, EC 2.6.1.44). Catalysed by alanine-glyoxylate transaminase / serine-glyoxylate transaminase / serine-pyruvate transaminase: Rmf_21340, Rmf_44590.
- Glycine => 5-Aminolevulinate. Succinyl-CoA + Glycine <=> 5-Aminolevulinate + CoA + CO2 (R00830, EC 2.3.1.37). Catalysed by 5-aminolevulinate synthase: hemA (Rmf_22110).
- Glycine <=> L-Allothreonine. L-Allothreonine <=> Glycine + Acetaldehyde (R06171, EC 4.1.2.48). Catalysed by threonine aldolase: Rmf_32110.
- L-Threonine => 2-Oxobutanoate. L-Threonine <=> 2-Oxobutanoate + Ammonia (R00996, EC 4.3.1.19). Catalysed by threonine dehydratase: Rmf_00220, Rmf_00760, Rmf_36940, Rmf_44850.
- L-Serine <=> Hydroxypyruvate. L-Serine + Pyruvate <=> Hydroxypyruvate + L-Alanine (R00585, EC 2.6.1.51). Catalysed by alanine-glyoxylate transaminase / serine-glyoxylate transaminase / serine-pyruvate transaminase: Rmf_21340, Rmf_44590.
- L-Serine <=> Glycine. L-Serine + Glyoxylate <=> Hydroxypyruvate + Glycine (R00588, EC 2.6.1.45). Catalysed by alanine-glyoxylate transaminase / serine-glyoxylate transaminase / serine-pyruvate transaminase: Rmf_21340, Rmf_44590.
- L-Serine => Phosphatidylserine. CDP-diacylglycerol + L-Serine <=> CMP + Phosphatidylserine (R01800, EC 2.7.8.8). Catalysed by CDP-diacylglycerol---serine O-phosphatidyltransferase: Rmf_34840.
- L-Serine => L-Tryptophan. L-Serine + Indoleglycerol phosphate <=> L-Tryptophan + D-Glyceraldehyde 3-phosphate + H2O (R02722, EC 4.2.1.20). Catalysed by tryptophan synthase alpha chain: trpA (Rmf_00890); tryptophan synthase beta chain: trpB (Rmf_00900).
- D-Glycerate <=> Hydroxypyruvate. D-Glycerate + NAD+ <=> Hydroxypyruvate + NADH + H+ (R01388, EC 1.1.1.81). Catalysed by glyoxylate/hydroxypyruvate reductase: Rmf_23530.
- D-Glycerate <=> Hydroxypyruvate. D-Glycerate + NADP+ <=> Hydroxypyruvate + NADPH + H+ (R01392, EC 1.1.1.79, 1.1.1.81). Catalysed by glyoxylate/hydroxypyruvate reductase: Rmf_23530.
- D-Glycerate => 2-Phospho-D-glycerate. D-Glycerate + ATP <=> 2-Phospho-D-glycerate + ADP (R08572, EC 2.7.1.165). Catalysed by glycerate 2-kinase: Rmf_10790; glycerate 2-kinase: Rmf_28320.
- 2-Phospho-D-glycerate <=> 3-Phospho-D-glycerate (R01518, EC 5.4.2.12). Catalysed by 2,3-bisphosphoglycerate-independent phosphoglycerate mutase: gpmI (Rmf_40530).

Compounds on the reference map, across all species
CO2; Ammonia; Pyruvate; Glycine; Glyoxylate; L-Aspartate; L-Serine; L-Tryptophan; L-Cysteine; Tetrahydrofolate; 2-Oxobutanoate; Choline; 5,10-Methylenetetrahydrofolate; Hydroxypyruvate; L-Threonine; 3-Phospho-D-glycerate; Sarcosine; D-Glycerate; L-Homoserine; Creatine; 5-Aminolevulinate; L-Aspartate 4-semialdehyde; Methylglyoxal; Betaine aldehyde; Guanidinoacetate; 2-Phospho-D-glycerate; Betaine; D-Serine; 1,3-Diaminopropane; O-Phospho-L-serine; N,N-Dimethylglycine; O-Phospho-L-homoserine; [Protein]-S8-aminomethyldihydrolipoyllysine; Aminoacetone; Lipoylprotein; L-Cystathionine; Phosphatidylserine; Dihydrolipoylprotein; 4-Phospho-L-aspartate; (R)-1-Aminopropan-2-ol; 3-Phosphonooxypyruvate; L-2,4-Diaminobutanoate; L-2-Amino-3-oxobutanoic acid; L-Allothreonine; Ectoine; N(gamma)-Acetyldiaminobutyrate; 5-Hydroxyectoine; N(alpha)-Acetyl-L-2,4-diaminobutyrate

This pathway is Glycine, serine and threonine metabolism - Roseomonas fluvialis.
KEGG pathway rfl00260
Class: Metabolism > Amino acid metabolism

Serine is derived from 3-phospho-D-glycerate, an intermediate of glycolysis, and glycine is derived from serine. Threonine is an essential amino acid, which animals cannot synthesize. In bacteria and plants, threonine is derived from aspartate.

Modules complete in this genome
- Serine biosynthesis, glycerate-3P => serine (M00020)
- Threonine biosynthesis, aspartate => homoserine => threonine (M00018)
- Glycine cleavage system (M00621)

Related pathways
- Glycolysis / Gluconeogenesis; Citrate cycle (TCA cycle); Purine metabolism; Alanine, aspartate and glutamate metabolism; Cysteine and methionine metabolism; Valine, leucine and isoleucine biosynthesis; Lysine biosynthesis; Arginine and proline metabolism; Cyanoamino acid metabolism; D-Amino acid metabolism; Glycerophospholipid metabolism; Sphingolipid metabolism; Pyruvate metabolism; Glyoxylate and dicarboxylate metabolism; Propanoate metabolism; Methane metabolism; Porphyrin metabolism; Sulfur metabolism
